Tartrate degradation in Sphingomonas crocodyli

Class: Carbohydrate acid metabolism. Proteins placed by automatic annotation (unreviewed entries).

Sub-pathway: 2-hydroxy-3-oxosuccinate from L-tartrate
Step 1 of 1: tartrate decarboxylase (EC 4.1.1.73); D-malate dehydrogenase (decarboxylating) (EC 1.1.1.83); tartrate dehydrogenase (EC 1.1.1.93). Genes: EOD43_15965 (A0A437M0B9)
  (2R,3R)-tartrate + H(+) = (R)-glycerate + CO2 [RHEA:13317]
  (R)-malate + NAD(+) = pyruvate + CO2 + NADH [RHEA:18365]
  (2R,3R)-tartrate + NAD(+) = 2-hydroxy-3-oxosuccinate + NADH + H(+) [RHEA:15209]
  (2R,3S)-tartrate + NAD(+) = 2-hydroxy-3-oxosuccinate + NADH + H(+) [RHEA:16457]
  tartrate + NAD(+) = 2-hydroxy-3-oxosuccinate + NADH + H(+) [RHEA:18853]
